Acetoin degradation in Streptomyces mobaraensis

Class: Ketone degradation. Proteins placed by automatic annotation (unreviewed entries).

Other members. Genes: FRZ00_35040 (A0A5N5VWM3)
